One subsystem of Gut microbiome atlas model msp_0445, a genome-scale metabolic model of unclassified Ruminococcus (metagenomic species pangenome msp_0445): 3 reactions.
The model file names no subsystems; reactions are grouped by the subsystem or pathway that their identifiers have in BiGG, VMH, KEGG or MetaCyc, so a group may be only a fragment of its pathway.

1. Acetyl-CoA:orthophosphate acetyltransferase, EC 2.3.1.8
   Phosphate + Acetyl-CoA + H+ <-> CoA + Acetylphosphate  (cytosol)

2. ATP:acetate phosphotransferase, EC 2.7.2.1, 2.7.2.15
   ADP + Acetylphosphate -> ATP + Acetate + H+  (cytosol)

3. rxn01758
   H2O + NAD + 3-Sulfinoalanine -> NADH + H+ + L-Cysteate  (cytosol)

Subsystem: Taurine and hypotaurine metabolism